A KEGG organism pathway
Organism: Janthinobacterium lividum (Prokaryotes > Bacteria > Betaproteobacteria > Janthinobacterium)
Genes are placed on KEGG's reference pathway by orthology. The organism may not use every step.

Reaction sequence 1:
Step 1: GTP => 2,5-Diamino-6-(5-phospho-D-ribosylamino)pyrimidin-4(3H)-one. GTP + 4 H2O <=> Formate + 2,5-Diamino-6-(5-phospho-D-ribosylamino)pyrimidin-4(3H)-one + 2 Orthophosphate (R00425, EC 3.5.4.25). Catalysed by GTP cyclohydrolase II: ribA (G3257_21225); 3,4-dihydroxy 2-butanone 4-phosphate synthase / GTP cyclohydrolase II: G3257_09135.
Step 2: 2,5-Diamino-6-(5-phospho-D-ribosylamino)pyrimidin-4(3H)-one => 5-Amino-6-(5'-phosphoribosylamino)uracil. 2,5-Diamino-6-(5-phospho-D-ribosylamino)pyrimidin-4(3H)-one + H2O <=> 5-Amino-6-(5'-phosphoribosylamino)uracil + Ammonia (R03459, EC 3.5.4.26). Catalysed by diaminohydroxyphosphoribosylaminopyrimidine deaminase / 5-amino-6-(5-phosphoribosylamino)uracil reductase: ribD (G3257_09115).
Step 3: 5-Amino-6-(5'-phosphoribosylamino)uracil => 5-Amino-6-(5'-phospho-D-ribitylamino)uracil. 5-Amino-6-(5'-phospho-D-ribitylamino)uracil + NADP+ <=> 5-Amino-6-(5'-phosphoribosylamino)uracil + NADPH + H+ (R03458, EC 1.1.1.193). Catalysed by diaminohydroxyphosphoribosylaminopyrimidine deaminase / 5-amino-6-(5-phosphoribosylamino)uracil reductase: ribD.
Step 4: 5-Amino-6-(5'-phospho-D-ribitylamino)uracil => 5-Amino-6-(1-D-ribitylamino)uracil. 5-Amino-6-(5'-phospho-D-ribitylamino)uracil + H2O <=> 5-Amino-6-(1-D-ribitylamino)uracil + Orthophosphate (R07280, EC 3.1.3.104). Catalysed by FMN hydrolase / 5-amino-6-(5-phospho-D-ribitylamino)uracil phosphatase: G3257_27535.
Step 5: New starting compound: D-Ribulose 5-phosphate => L-3,4-Dihydroxybutan-2-one 4-phosphate. D-Ribulose 5-phosphate <=> L-3,4-Dihydroxybutan-2-one 4-phosphate + Formate (R07281, EC 4.1.99.12). Catalysed by 3,4-dihydroxy 2-butanone 4-phosphate synthase: ribB (G3257_20745); 3,4-dihydroxy 2-butanone 4-phosphate synthase / GTP cyclohydrolase II: G3257_09135.
Step 6: 5-Amino-6-(1-D-ribitylamino)uracil + L-3,4-Dihydroxybutan-2-one 4-phosphate => 6,7-Dimethyl-8-(D-ribityl)lumazine. 5-Amino-6-(1-D-ribitylamino)uracil + L-3,4-Dihydroxybutan-2-one 4-phosphate <=> 6,7-Dimethyl-8-(D-ribityl)lumazine + 2 H2O + Orthophosphate (R04457, EC 2.5.1.78). Catalysed by 6,7-dimethyl-8-ribityllumazine synthase: G3257_09140.
Step 7: 6,7-Dimethyl-8-(D-ribityl)lumazine => Riboflavin. 2 6,7-Dimethyl-8-(D-ribityl)lumazine <=> Riboflavin + 5-Amino-6-(1-D-ribitylamino)uracil (R00066, EC 2.5.1.9). Catalysed by riboflavin synthase: G3257_09120.
Step 8: Riboflavin => FMN. ATP + Riboflavin <=> ADP + FMN (R00549, EC 2.7.1.26). Catalysed by riboflavin kinase / FMN adenylyltransferase: G3257_23870.
Step 9: FMN => FAD. ATP + FMN <=> Diphosphate + FAD (R00161, EC 2.7.7.2). Catalysed by riboflavin kinase / FMN adenylyltransferase: G3257_23870.

Further reactions:
- FMN => Riboflavin. FMN + H2O <=> Riboflavin + Orthophosphate (R00548, EC 3.1.3.102). Catalysed by FMN hydrolase / 5-amino-6-(5-phospho-D-ribitylamino)uracil phosphatase: G3257_27535.
- Dimethylallyl phosphate + Reduced FMN => Prenylated FMNH2. Dimethylallyl phosphate + Reduced FMN <=> Prenylated FMNH2 + Orthophosphate (R11225, EC 2.5.1.129). Catalysed by flavin prenyltransferase: G3257_00730.
- FMN => Reduced FMN. Reduced FMN + NADP+ <=> FMN + NADPH + H+ (R05706, EC 1.5.1.38). Catalysed by FMN reductase: msuE (G3257_01360), ssuE (G3257_12115).
- Dimethylallyl diphosphate => Dimethylallyl phosphate. Dimethylallyl diphosphate + H2O <=> Dimethylallyl phosphate + Orthophosphate (R12896, EC 3.6.1.-). Catalysed by ADP-ribose diphosphatase: G3257_21290.

This pathway is Riboflavin metabolism - Janthinobacterium lividum.
KEGG pathway jlv00740
Class: Metabolism > Metabolism of cofactors and vitamins

Modules complete in this genome:
- Riboflavin biosynthesis, plants and bacteria, GTP => riboflavin/FMN/FAD (M00125)
